A KEGG organism pathway
Organism: Melittangium boletus (Prokaryotes > Bacteria > Myxococcota > Melittangium)
The steps and any description are KEGG's general ones. This genome's genes are matched to them by orthology.
Only part of this genome's gene assignments is listed here.

Reactions
- Succinate semialdehyde => Succinate. Succinate semialdehyde + NAD+ + H2O <=> Succinate + NADH + H+ (R00713, EC 1.2.1.16). Catalysed by succinate-semialdehyde dehydrogenase / glutarate-semialdehyde dehydrogenase: MEBOL_004077.
- Succinate semialdehyde => Succinate. Succinate semialdehyde + NADP+ + H2O <=> Succinate + NADPH + H+ (R00714, EC 1.2.1.16, 1.2.1.79). Catalysed by succinate-semialdehyde dehydrogenase / glutarate-semialdehyde dehydrogenase: MEBOL_004077.
- L-Glutamate <=> Ammonia + 2-Oxoglutarate. L-Glutamate + NAD+ + H2O <=> 2-Oxoglutarate + Ammonia + NADH + H+ (R00243, EC 1.4.1.3). Catalysed by glutamate dehydrogenase (NAD(P)+): MEBOL_001533, MEBOL_006152.
- L-Glutamate <=> Ammonia + 2-Oxoglutarate. L-Glutamate + NADP+ + H2O <=> 2-Oxoglutarate + Ammonia + NADPH + H+ (R00248, EC 1.4.1.13, 1.4.1.3). Catalysed by glutamate dehydrogenase (NAD(P)+): MEBOL_001533, MEBOL_006152; glutamate synthase (NADPH) large chain: MEBOL_001968; glutamate synthase (NADPH) small chain: MEBOL_001967.
- L-Glutamine + 2-Oxoglutarate => L-Glutamate. 2 L-Glutamate + NADP+ <=> L-Glutamine + 2-Oxoglutarate + NADPH + H+ (R00114, EC 1.4.1.13). Catalysed by glutamate synthase (NADPH) large chain: MEBOL_001968; glutamate synthase (NADPH) small chain: MEBOL_001967.
- L-Glutamate => L-Glutamine. ATP + L-Glutamate + Ammonia <=> ADP + Orthophosphate + L-Glutamine (R00253, EC 6.3.1.2). Catalysed by glutamine synthetase: MEBOL_001287, MEBOL_002993.
- L-Glutamine => Ammonia + L-Glutamate. L-Glutamine + H2O <=> L-Glutamate + Ammonia (R00256, EC 6.3.5.5). Catalysed by carbamoyl-phosphate synthase large subunit: MEBOL_007716; carbamoyl-phosphate synthase small subunit: MEBOL_006842.
- L-Glutamine => Carbamoyl phosphate. 2 ATP + L-Glutamine + HCO3- + H2O <=> 2 ADP + Orthophosphate + L-Glutamate + Carbamoyl phosphate (R00575, EC 6.3.5.5). Catalysed by carbamoyl-phosphate synthase large subunit: MEBOL_007716; carbamoyl-phosphate synthase small subunit: MEBOL_006842.
- L-Glutamine => D-Glucosamine 6-phosphate. L-Glutamine + D-Fructose 6-phosphate <=> L-Glutamate + D-Glucosamine 6-phosphate (R00768, EC 2.6.1.16). Catalysed by glutamine---fructose-6-phosphate transaminase (isomerizing): MEBOL_004227, MEBOL_004893.
- L-Glutamine => 5-Phosphoribosylamine. 5-Phosphoribosylamine + Diphosphate + L-Glutamate <=> L-Glutamine + 5-Phospho-alpha-D-ribose 1-diphosphate + H2O (R01072, EC 2.4.2.14). Catalysed by amidophosphoribosyltransferase: MEBOL_004563.
- (S)-1-Pyrroline-5-carboxylate <=> L-Glutamate. (S)-1-Pyrroline-5-carboxylate + NAD+ + 2 H2O <=> L-Glutamate + NADH + H+ (R00707, EC 1.2.1.88). Catalysed by 1-pyrroline-5-carboxylate dehydrogenase: MEBOL_001586.
- (S)-1-Pyrroline-5-carboxylate <=> L-Glutamate. (S)-1-Pyrroline-5-carboxylate + NADP+ + 2 H2O <=> L-Glutamate + NADPH + H+ (R00708, EC 1.2.1.88). Catalysed by 1-pyrroline-5-carboxylate dehydrogenase: MEBOL_001586.
- L-Alanine <=> Pyruvate. L-Alanine + 2-Oxoglutarate <=> Pyruvate + L-Glutamate (R00258, EC 2.6.1.2). Catalysed by alanine-synthesizing transaminase: MEBOL_004278, MEBOL_004719.
- Pyruvate => L-Alanine. L-Alanine + NAD+ + H2O <=> Pyruvate + Ammonia + NADH + H+ (R00396, EC 1.4.1.1). Catalysed by alanine dehydrogenase: MEBOL_006336.
- L-Alanine => Pyruvate. L-Alanine + Glyoxylate <=> Pyruvate + Glycine (R00369, EC 2.6.1.44). Catalysed by alanine-glyoxylate transaminase / serine-glyoxylate transaminase / serine-pyruvate transaminase: MEBOL_002944.
- L-Aspartate <=> Oxaloacetate. L-Aspartate + 2-Oxoglutarate <=> Oxaloacetate + L-Glutamate (R00355, EC 2.6.1.1). Catalysed by aspartate aminotransferase: MEBOL_004017, MEBOL_007718.
- L-Aspartate => Oxaloacetate. L-Aspartate + H2O + Oxygen <=> Oxaloacetate + Ammonia + Hydrogen peroxide (R00357, EC 1.4.3.16). Catalysed by L-aspartate oxidase: MEBOL_007994.
- L-Asparagine => L-Aspartate. L-Asparagine + H2O <=> L-Aspartate + Ammonia (R00485, EC 3.5.1.1). Catalysed by L-asparaginase: MEBOL_005528; L-asparaginase / beta-aspartyl-peptidase: MEBOL_002851.
- L-Aspartate <=> L-Asparagine. ATP + L-Aspartate + L-Glutamine + H2O <=> AMP + Diphosphate + L-Asparagine + L-Glutamate (R00578, EC 6.3.5.4). Catalysed by asparagine synthase (glutamine-hydrolysing): MEBOL_001876, MEBOL_006515, MEBOL_007650.
- L-Aspartate => N6-(1,2-Dicarboxyethyl)-AMP. GTP + IMP + L-Aspartate <=> GDP + Orthophosphate + N6-(1,2-Dicarboxyethyl)-AMP (R01135, EC 6.3.4.4). Catalysed by adenylosuccinate synthase: MEBOL_000633, MEBOL_002331, MEBOL_002469.
- N6-(1,2-Dicarboxyethyl)-AMP => Fumarate. N6-(1,2-Dicarboxyethyl)-AMP <=> Fumarate + AMP (R01083, EC 4.3.2.2). Catalysed by adenylosuccinate lyase: MEBOL_001163.
- L-Aspartate => N-Carbamoyl-L-aspartate. Carbamoyl phosphate + L-Aspartate <=> Orthophosphate + N-Carbamoyl-L-aspartate (R01397, EC 2.1.3.2). Catalysed by aspartate carbamoyltransferase catalytic subunit: MEBOL_006840.
- L-Aspartate => N-(L-Arginino)succinate. ATP + L-Citrulline + L-Aspartate <=> AMP + Diphosphate + N-(L-Arginino)succinate (R01954, EC 6.3.4.5). Catalysed by argininosuccinate synthase: MEBOL_007775.
- N-(L-Arginino)succinate => Fumarate. N-(L-Arginino)succinate <=> Fumarate + L-Arginine (R01086, EC 4.3.2.1). Catalysed by argininosuccinate lyase: MEBOL_007699, MEBOL_007805.

Name of this pathway: Alanine, aspartate and glutamate metabolism - Melittangium boletus
KEGG pathway mbd00250
Class: Metabolism > Amino acid metabolism
